One subsystem of Gut microbiome atlas model msp_1175, a genome-scale metabolic model of unclassified Clostridiales 2 (metagenomic species pangenome msp_1175): 9 reactions.
The model file names no subsystems; reactions are grouped by the subsystem or pathway that their identifiers have in BiGG, VMH, KEGG or MetaCyc, so a group may be only a fragment of its pathway.

reaction | equation | compartment | EC | gene rule | PMID
D-Ribose 1,5-phosphomutase | Ribose 1-phosphate <-> ribose-5-phosphate | cytosol | 5.4.2.2, 5.4.2.7 | - | -
ATP:D-ribose-5-phosphate pyrophosphotransferase | ATP + ribose-5-phosphate -> AMP + PRPP | cytosol | 2.7.6.1 | - | -
D-Ribose-5-phosphate ketol-isomerase | ribose-5-phosphate <-> D-Ribulose5-phosphate | cytosol | 5.3.1.6 | - | -
D-Ribulose-5-phosphate 3-epimerase | D-Ribulose5-phosphate <-> D-Xylulose5-phosphate | cytosol | 5.1.3.1 | - | -
2-Deoxy-D-ribose-5-phosphate acetaldehyde-lyase | deoxyribose-5-phosphate <-> Acetaldehyde + Glyceraldehyde3-phosphate | cytosol | 4.1.2.4 | - | -
Sedoheptulose-7-phosphate:D-glyceraldehyde-3-phosphate | Glyceraldehyde3-phosphate + Sedoheptulose7-phosphate -> ribose-5-phosphate + D-Xylulose5-phosphate | cytosol | 2.2.1.1 | - | -
beta-D-Glucose:NAD+ 1-oxoreductase | NAD + beta-D-Glucose <-> NADH + H+ + Gluconolactone | cytosol | 1.1.1.47 | - | -
beta-D-Glucose:NADP+ 1-oxoreductase | NADP + beta-D-Glucose <-> NADPH + H+ + Gluconolactone | cytosol | 1.1.1.47 | - | -
glycerate kinase | ATP + Glycerate -> ADP + 2-Phospho-D-glycerate | cytosol | 2.7.1.31 | - | -

Subsystem: Pentose phosphate pathway